Type III secretion system in Aliiglaciecola LCG003

Genome GCF_030316135.1 (Gammaproteobacteria); 6 of 37 orthologous groups present.

- FlgN, Flagellar biosynthesis/type III secretory pathway chaperone FlgN (COG3418): QR722_RS05750 (WP_286286114.1, 141 aa)
- MltE, Lytic murein transglycosylase or regulatory protein (may contain LysM/invasin domain), includes type III secretion system proteins IagB/IpgF/YsaH (COG0741): QR722_RS06290 (WP_286286307.1, 558 aa), QR722_RS17290 (WP_286284209.1, 660 aa)
- SctL, Flagellar biosynthesis/Type III secretion system stator protein FliH/YscL/OrgB/HrpE, SctL family (COG1317): QR722_RS06090 (WP_286286224.1, 263 aa)
- SctN, Flagellar biosynthesis/Type III secretion system ATPase FliI/YscN/InvC/EscN, SctN family (COG1157): QR722_RS06095 (WP_286286226.1, 444 aa)
- SctQ, Flagellar biosynthesis/Type III secretion system protein FliN/YscQ/SpaO/HrcQ, SctQ family (COG1886): QR722_RS06120 (WP_286286236.1, 141 aa)
- YlqH, Type III secretion system substrate exporter, FlhB-like (COG2257): QR722_RS14785 (WP_286283687.1, 103 aa)
Not found in this genome: LcrH (COG6021), LcrQ (COG6030), SctA (COG6009), SctB (COG6010), SctD (COG6011), SctE (COG5613), SctF (COG6012), SctG (COG3126), SctI (COG6013), SctJ (COG4669), SctK (COG6014), SctO (COG6015), SctP (COG6016), SctR (COG4790), SctS (COG4794), SctT (COG4791), SctU (COG4792), SctV (COG4789), SctW (COG6017), SycN (COG6023), TyeA (COG6024), YopE (COG6025), YopH (COG5599), YopM (COG4886), YopP (COG6026), YopR (COG6028), YopT (COG6029), YscB (COG6020), YscE (COG6019), YscG (COG6018), YscX (COG6022)
